NAD(+) biosynthesis in Cryptotermes secundus

Class: Cofactor biosynthesis. Proteins placed by automatic annotation (unreviewed entries).

Sub-pathway: nicotinate D-ribonucleotide from nicotinate
Step 1 of 1: nicotinate phosphoribosyltransferase (EC 6.3.4.21). Genes: B7P43_G05938 (A0A2J7QA81)
  5-phospho-alpha-D-ribose 1-diphosphate + nicotinate + ATP + H2O = nicotinate beta-D-ribonucleotide + ADP + phosphate + diphosphate [RHEA:36163]

Sub-pathway: deamido-NAD(+) from nicotinate D-ribonucleotide
Step 1 of 1: nicotinate-nucleotide adenylyltransferase (EC 2.7.7.18); nicotinamide-nucleotide adenylyltransferase (EC 2.7.7.1). Genes: B7P43_G04603 (A0A2J7PI77)
  nicotinate beta-D-ribonucleotide + ATP + H(+) = deamido-NAD(+) + diphosphate [RHEA:22860]
  beta-nicotinamide D-ribonucleotide + ATP + H(+) = diphosphate + NAD(+) [RHEA:21360]

Sub-pathway: NAD(+) from deamido-NAD(+) (L-Gln route)
Step 1 of 1: NAD(+) synthase (glutamine-hydrolyzing) (EC 6.3.5.1). Genes: B7P43_G03219 (A0A2J7RRV5)
  deamido-NAD(+) + L-glutamine + ATP + H2O = L-glutamate + AMP + diphosphate + NAD(+) + H(+) [RHEA:24384]
